L-serine biosynthesis in Arcobacter nitrofigilis DSM 7299

Class: Amino-acid biosynthesis. Proteins placed by automatic annotation (unreviewed entries).

Sub-pathway: L-serine from 3-phospho-D-glycerate
Step 1 of 3: phosphoglycerate dehydrogenase (EC 1.1.1.95); 2-oxoglutarate reductase (EC 1.1.1.399). Genes: Arnit_0487 (D5UZB5)
  (2R)-3-phosphoglycerate + NAD(+) = 3-phosphooxypyruvate + NADH + H(+) [RHEA:12641]
  (R)-2-hydroxyglutarate + NAD(+) = 2-oxoglutarate + NADH + H(+) [RHEA:49612]
Step 3 of 3: phosphoserine phosphatase (EC 3.1.3.3). Genes: Arnit_2858 (D5V786)
  O-phospho-L-serine + H2O = L-serine + phosphate [RHEA:21208]
  O-phospho-D-serine + H2O = D-serine + phosphate [RHEA:24873]
